# Photosynthesis > photophosphorylation > chlororespiration > NADH dehydrogenase-like (NDH) complex > assembly and maintenance > assembly factor (CRR1)

Organism: Arabidopsis thaliana
Source: MapMan bin assignment (PLAZA 5.0)

Genes assigned to this bin (1):
- CRR1 (Dihydrodipicolinate reductase, bacterial/plant)

Identifier: 1.1.8.1.6.3
Parent bin: Photosynthesis > photophosphorylation > chlororespiration > NADH dehydrogenase-like (NDH) complex > assembly and maintenance
